Arginine and proline metabolism in Vibrio gazogenes ATCC 43942
Subsystem of EMBL GEMs Vibrio gazogenes ATCC 43942, a genome-scale metabolic model of Vibrio gazogenes ATCC 43942. It holds 32 reactions and 33 genes.
The model file names no subsystems; reactions are grouped by the subsystem or pathway that their identifiers have in BiGG, VMH, KEGG or MetaCyc, so a group may be only a fragment of its pathway.

1. 4-aminobutyrate transaminase, EC 2.6.1.19
   4-Aminobutanoate + 2-Oxoglutarate => L-Glutamate + Succinic semialdehyde  (cytosol)
   Genes: WP_088134108.1

2. N-acetylglutamate synthase, EC 2.3.1.1
   Acetyl-CoA + L-Glutamate => N-Acetyl-L-glutamate + CoA + H+  (cytosol)
   Genes: WP_088133490.1

3. Acetylglutamate kinase, EC 2.7.2.8
   N-Acetyl-L-glutamate + ATP => N-Acetyl-L-glutamyl 5-phosphate + ADP  (cytosol)
   Genes: WP_088134064.1

4. N-acetyl-g-glutamyl-phosphate reductase, EC 1.2.1.38
   N-Acetyl-L-glutamate 5-semialdehyde + NADP+ + Phosphate <=> N-Acetyl-L-glutamyl 5-phosphate + H+ + NADPH  (cytosol)
   Genes: WP_021019584.1

5. Acetylornithine transaminase, EC 2.6.1.11
   N2-Acetyl-L-ornithine + 2-Oxoglutarate <=> N-Acetyl-L-glutamate 5-semialdehyde + L-Glutamate  (cytosol)
   Genes: WP_021019618.1 or WP_088134083.1

6. N-acetylornithine deacetylase
   N-Acetyl-L-glutamate 5-semialdehyde + H2O => Acetate + L-Glutamate 5-semialdehyde  (cytosol)
   Genes: WP_021019583.1

7. L-glutamate 5-semialdehyde dehydratase (spontaneous)
   L-Glutamate 5-semialdehyde => 1-Pyrroline-5-carboxylate + H+ + H2O  (cytosol)
   Genes: none (spontaneous)

8. 1-pyrroline-5-carboxylate dehydrogenase, EC 1.5.1.12
   1-Pyrroline-5-carboxylate + 2 H2O + NAD+ => L-Glutamate + H+ + NADH  (cytosol)
   Genes: WP_088135132.1

9. Glutamate 5-kinase, EC 2.7.2.11
   ATP + L-Glutamate => ADP + L-Glutamate 5-phosphate  (cytosol)
   Genes: WP_088133468.1

10. Glutamate-5-semialdehyde dehydrogenase, EC 1.2.1.41
   L-Glutamate 5-phosphate + H+ + NADPH => L-Glutamate 5-semialdehyde + NADP+ + Phosphate  (cytosol)
   Genes: WP_088133467.1

11. Pyrroline-5-carboxylate reductase, EC 1.5.1.2
   1-Pyrroline-5-carboxylate + 2 H+ + NADPH => NADP+ + L-Proline  (cytosol)
   Genes: WP_021019823.1 or WP_088132864.1

12. Proline dehydrogenase, EC 1.5.99.8
   FAD + L-Proline => 1-Pyrroline-5-carboxylate + FADH2 + H+  (cytosol)
   Genes: WP_088135132.1

13. Succinate-semialdehyde dehydrogenase (NAD), EC 1.2.1.24
   H2O + NAD+ + Succinic semialdehyde => 2 H+ + NADH + Succinate  (cytosol)
   Genes: WP_088133675.1 or WP_088134579.1

14. Succinate-semialdehyde dehydrogenase (NADP), EC 1.2.1.79
   H2O + NADP+ + Succinic semialdehyde => 2 H+ + NADPH + Succinate  (cytosol)
   Genes: WP_088134579.1

15. Acetylornithine deacetylase, EC 3.5.1.16
   N2-Acetyl-L-ornithine + H2O => Acetate + Ornithine  (cytosol)
   Genes: WP_021019583.1

16. Ornithine carbamoyltransferase, EC 2.1.3.3
   Carbamoyl phosphate + Ornithine <=> L-Citrulline + H+ + Phosphate  (cytosol)
   Genes: WP_021019070.1 or WP_021021106.1

17. Argininosuccinate synthase, EC 6.3.4.5
   L-Aspartate + ATP + L-Citrulline => AMP + N(omega)-(L-Arginino)succinate + H+ + Diphosphate  (cytosol)
   Genes: WP_088134065.1

18. Argininosuccinate lyase, EC 4.3.2.1
   N(omega)-(L-Arginino)succinate <=> L-Arginine + Fumarate  (cytosol)

19. Arginine succinyltransferase, EC 2.3.1.109
   L-Arginine + Succinyl-CoA => CoA + H+ + N2-Succinyl-L-arginine  (cytosol)
   Genes: WP_088134687.1

20. Succinylarginine dihydrolase, EC 3.5.3.23
   2 H+ + 2 H2O + N2-Succinyl-L-arginine => CO2 + 2 Ammonium + N2-Succinyl-L-ornithine  (cytosol)
   Genes: WP_088135273.1

21. Succinylornithine transaminase, EC 2.6.1.81
   2-Oxoglutarate + N2-Succinyl-L-ornithine => L-Glutamate + N2-Succinyl-L-glutamate 5-semialdehyde  (cytosol)
   Genes: WP_088134083.1 or WP_088135273.1

22. Succinylglutamic semialdehyde dehydrogenase, EC 1.2.1.71
   H2O + NAD+ + N2-Succinyl-L-glutamate 5-semialdehyde => 2 H+ + NADH + N2-Succinyl-L-glutamate  (cytosol)
   Genes: WP_088134688.1

23. Succinylglutamate desuccinylase, EC 3.5.1.96
   H2O + N2-Succinyl-L-glutamate => L-Glutamate + Succinate  (cytosol)
   Genes: WP_021021799.1 or WP_088134689.1

24. Ornithine cyclodeaminase, EC 4.3.1.12
   Ornithine => Ammonium + L-Proline  (cytosol)
   Genes: WP_021020216.1 or WP_021021384.1

25. Ornithine Decarboxylase, EC 4.1.1.17
   H+ + Ornithine => CO2 + Putrescine  (cytosol)
   Genes: WP_088135220.1

26. Putrescine Transaminase, EC 2.6.1.82
   2-Oxoglutarate + Putrescine => 4-Aminobutanal + L-Glutamate  (cytosol)
   Genes: WP_088132966.1

27. Ornithine transaminase, EC 2.6.1.13
   2-Oxoglutarate + Ornithine => L-Glutamate + L-Glutamate 5-semialdehyde  (cytosol)
   Genes: WP_088132966.1

28. Agmatinase, EC 3.5.3.11
   Agmatine + H2O => Putrescine + Urea  (cytosol)

29. Aminopeptidase (pro-gly)
   H2O + L-Prolinylglycine => Glycine + L-Proline  (cytosol)
   Genes: WP_021020243.1 or WP_088132910.1 or WP_088133471.1 or WP_088134207.1

30. Carbamoyl-phosphate synthase (glutamine-hydrolysing), EC 6.3.5.5
   2 ATP + L-Glutamine + H2O + Bicarbonate => 2 ADP + Carbamoyl phosphate + L-Glutamate + 2 H+ + Phosphate  (cytosol)
   Genes: WP_088133535.1 or WP_088133536.1 or (WP_088133535.1 and WP_088133536.1)

31. Glutathionylspermidine amidase, EC 3.5.1.-, 3.5.1.78
   Glutathionylspermidine + H2O => Reduced glutathione + Spermidine  (cytosol)
   Genes: WP_021019009.1

32. Glutathionylspermidine synthetase, EC 6.3.1.8, 6.3.1.9
   ATP + Reduced glutathione + Spermidine => ADP + Glutathionylspermidine + H+ + Phosphate  (cytosol)
   Genes: WP_021019009.1

Genes: WP_088134108.1, WP_088134064.1, WP_088133490.1, WP_021019583.1, WP_021019618.1, WP_088134083.1, WP_021019584.1, WP_021020243.1, WP_088132910.1, WP_088133471.1, WP_088134207.1, WP_088134065.1, WP_088134687.1, WP_088133535.1, WP_088133536.1, WP_088133467.1, WP_088133468.1, WP_021019009.1, WP_021019070.1, WP_021021106.1, WP_021020216.1, WP_021021384.1, WP_088135220.1, WP_088132966.1, WP_088135132.1, WP_021019823.1, WP_088132864.1, WP_088135273.1, WP_021021799.1, WP_088134689.1, WP_088134688.1, WP_088133675.1, WP_088134579.1